Organism: Metarhizium brunneum. Proteins placed by automatic annotation (unreviewed entries).

Sub-pathway: prephenate from chorismate
Step 1 of 1: chorismate mutase (EC 5.4.99.5). Genes: ARO7 (G6M90_00g005760, A0A7D5YTY9)
  chorismate = prephenate [RHEA:13897]

Pathway: prephenate biosynthesis (metabolic intermediate biosynthesis) in Metarhizium brunneum.
